Organism: Anaerobiospirillum thomasii. Proteins placed by automatic annotation (unreviewed entries).

Sub-pathway: prephenate from chorismate
Step 1 of 1: chorismate mutase (EC 5.4.99.5); prephenate dehydratase (EC 4.2.1.51). Genes: pheA (NCTC13093_01370, A0A2X0VP92)
  chorismate = prephenate [RHEA:13897]
  prephenate + H(+) = 3-phenylpyruvate + CO2 + H2O [RHEA:21648]

Pathway: prephenate biosynthesis (metabolic intermediate biosynthesis) in Anaerobiospirillum thomasii.
